MapMan bin: External stimuli response > pathogen > effector-triggered immunity (ETI) network > TNL-mediated effector-triggered immunity > regulatory protein (ADR)
Species: Saccharum spontaneum
Database: MapMan bin assignment (PLAZA 5.0)
Identifier: 26.9.2.1.2
Parent bin: External stimuli response > pathogen > effector-triggered immunity (ETI) network > TNL-mediated effector-triggered immunity

Genes assigned to this bin (3):
- Sspon.02G0029950-2D
- Sspon.02G0029950-1A
- Sspon.02G0029950-1T
